UDP-alpha-D-glucuronate biosynthesis in Serpentinicella alkaliphila

Class: Nucleotide-sugar biosynthesis. Proteins placed by automatic annotation (unreviewed entries).

Sub-pathway: UDP-alpha-D-glucuronate from UDP-alpha-D-glucose
Step 1 of 1: UDP-glucose 6-dehydrogenase (EC 1.1.1.22). Genes: EDD79_10414 (A0A4R2T778)
  UDP-alpha-D-glucose + 2 NAD(+) + H2O = UDP-alpha-D-glucuronate + 2 NADH + 3 H(+) [RHEA:23596]
